Lysine degradation - Citrobacter tructae
KEGG pathway citz00310
Organism: Citrobacter tructae (Prokaryotes > Bacteria > Enterobacteria > Citrobacter)
Projected from a reference pathway through KEGG orthologs, so not all of it need apply to this organism.
Only part of this genome's gene assignments is listed here.
Class: Metabolism > Amino acid metabolism

## Lysine degradation, bacteria, L-lysine => succinate (module M00956, complete in this genome)
1. L-Lysine => Cadaverine. L-Lysine <=> Cadaverine + CO2 (R00462, EC 4.1.1.18). Catalysed by lysine decarboxylase: ldcC (E4Z61_12635).
2. Cadaverine => 5-Aminopentanal. Cadaverine + 2-Oxoglutarate <=> 5-Aminopentanal + L-Glutamate (R12214, EC 2.6.1.82). Catalysed by putrescine aminotransferase: ygjG (E4Z61_20155).
3. 5-Aminopentanal => 5-Aminopentanoate. 5-Aminopentanal + NAD+ + H2O <=> 5-Aminopentanoate + NADH + H+ (R12215, EC 1.2.1.19). Catalysed by aminobutyraldehyde dehydrogenase: patD (E4Z61_05360).
4. 5-Aminopentanoate <=> 5-Oxopentanoate. 5-Aminopentanoate + 2-Oxoglutarate <=> 5-Oxopentanoate + L-Glutamate (R02274, EC 2.6.1.48). Catalysed by 4-aminobutyrate aminotransferase / (S)-3-amino-2-methylpropionate transaminase / 5-aminovalerate transaminase: gabT (E4Z61_22220).
5. 5-Oxopentanoate <=> Glutarate. 5-Oxopentanoate + NAD+ + H2O <=> Glutarate + NADH + H+ (R02401, EC 1.2.1.20). Catalysed by succinate-semialdehyde dehydrogenase / glutarate-semialdehyde dehydrogenase: gabD (E4Z61_22225).
6. Glutarate + 2-Oxoglutarate => (S)-2-Hydroxyglutarate + Succinate. Glutarate + 2-Oxoglutarate + Oxygen <=> (S)-2-Hydroxyglutarate + Succinate + CO2 (R12216, EC 1.14.11.64). Catalysed by glutarate dioxygenase: csiD (E4Z61_22235).
7. (S)-2-Hydroxyglutarate => 2-Oxoglutarate. (S)-2-Hydroxyglutarate + Quinone <=> 2-Oxoglutarate + Hydroquinone (R12217, EC 1.1.5.13). Catalysed by (S)-2-hydroxyglutarate dehydrogenase: lhgO (E4Z61_22230).

## Lysine degradation, bacteria, L-lysine => glutarate => succinate/acetyl-CoA (module M00957, partly present)
1. L-Lysine => 5-Aminopentanamide. Reaction R00449.
2. 5-Aminopentanamide => 5-Aminopentanoate. Reaction R02273.
3. 5-Aminopentanoate <=> 5-Oxopentanoate. Reaction R02274 (gabT), as in step 4 of module M00956.
4. 5-Oxopentanoate <=> Glutarate. Reaction R02401 (gabD), as in step 5 of module M00956.
5. Glutarate + 2-Oxoglutarate => (S)-2-Hydroxyglutarate + Succinate. Reaction R12216 (csiD), as in step 6 of module M00956.
6. (S)-2-Hydroxyglutarate => 2-Oxoglutarate. Reaction R12217 (lhgO), as in step 7 of module M00956.
7. From the product of step 4: Glutarate => Glutaryl-CoA. Reaction R13035.
8. Glutaryl-CoA => Crotonoyl-CoA. Reaction R02488.
9. Crotonoyl-CoA => (S)-3-Hydroxybutanoyl-CoA. (S)-3-Hydroxybutanoyl-CoA <=> Crotonoyl-CoA + H2O (R03026, EC 4.2.1.17). Catalysed by 3-hydroxyacyl-CoA dehydrogenase / enoyl-CoA hydratase / 3-hydroxybutyryl-CoA epimerase: fadJ (E4Z61_00725); 3-hydroxyacyl-CoA dehydrogenase / enoyl-CoA hydratase / 3-hydroxybutyryl-CoA epimerase / enoyl-CoA isomerase: fadB (E4Z61_16495).
10. (S)-3-Hydroxybutanoyl-CoA <=> Acetoacetyl-CoA. (S)-3-Hydroxybutanoyl-CoA + NAD+ <=> Acetoacetyl-CoA + NADH + H+ (R01975, EC 1.1.1.35). Catalysed by 3-hydroxyacyl-CoA dehydrogenase / enoyl-CoA hydratase / 3-hydroxybutyryl-CoA epimerase: fadJ; 3-hydroxyacyl-CoA dehydrogenase / enoyl-CoA hydratase / 3-hydroxybutyryl-CoA epimerase / enoyl-CoA isomerase: fadB.
11. Acetoacetyl-CoA => Acetyl-CoA. 2 Acetyl-CoA <=> CoA + Acetoacetyl-CoA (R00238, EC 2.3.1.9). Catalysed by acetyl-CoA C-acetyltransferase: E4Z61_01555, E4Z61_05095, E4Z61_21240.

## Further reactions
L-Lysine <=> D-Lysine (R00460, EC 5.1.1.10). Catalysed by amino-acid racemase: E4Z61_21260.
2-Oxoadipate => (R)-2-Hydroxyglutarate. 2-Oxoadipate + Oxygen <=> (R)-2-Hydroxyglutarate + CO2 (R13011, EC 1.13.11.93). Catalysed by 2-oxoadipate dioxygenase/decarboxylase: E4Z61_05475.
(R)-2-Hydroxyglutarate <=> 2-Oxoglutarate (R13036, EC 1.1.-.-). Catalysed by (R)-2-hydroxyglutarate dehydrogenase: E4Z61_04015.
[Dihydrolipoyllysine-residue succinyltransferase] S-glutaryldihydrolipoyllysine => Glutaryl-CoA. Glutaryl-CoA + Enzyme N6-(dihydrolipoyl)lysine <=> CoA + [Dihydrolipoyllysine-residue succinyltransferase] S-glutaryldihydrolipoyllysine (R02571, EC 2.3.1.61). Catalysed by 2-oxoglutarate dehydrogenase E2 component (dihydrolipoamide succinyltransferase): odhB (E4Z61_10025).
Enzyme N6-(dihydrolipoyl)lysine => Enzyme N6-(lipoyl)lysine. Enzyme N6-(dihydrolipoyl)lysine + NAD+ <=> Enzyme N6-(lipoyl)lysine + NADH + H+ (R07618, EC 1.8.1.4). Catalysed by dihydrolipoyl dehydrogenase: lpdA (E4Z61_13005).
Acetoacetate + Butanoyl-CoA => Acetoacetyl-CoA. Butanoyl-CoA + Acetoacetate <=> Butanoic acid + Acetoacetyl-CoA (R01365, EC 2.8.3.9). Catalysed by acetate CoA/acetoacetate CoA-transferase alpha subunit: atoD (E4Z61_01570); acetate CoA/acetoacetate CoA-transferase beta subunit: E4Z61_01565.

## Modules complete in this genome
Lysine degradation, bacteria, L-lysine => succinate (M00956)
